RNA processing > organelle machinery > RNA modification > A-to-I RNA editing
Beta vulgaris subsp. vulgaris, MapMan bin assignment (MapMan store resource 534)

Identifier: 16.6.2.3
Parent bin: RNA processing > organelle machinery > RNA modification
Child terms with annotated genes: RNA processing > organelle machinery > RNA modification > A-to-I RNA editing > chloroplast-tRNA adenosine deaminase (1)

RNA processing > organelle machinery > RNA modification > A-to-I RNA editing > chloroplast-tRNA adenosine deaminase (1):
- bv6_140890_maej
